A KEGG organism pathway
Organism: Rhizobium croatiense (Prokaryotes > Bacteria > Alphaproteobacteria > Rhizobium)
The steps and any description are KEGG's general ones. This genome's genes are matched to them by orthology.

Genes:
PYR68_01620: flagellar hook-basal body complex protein FliE [K02408]
fliF (PYR68_01550): flagellar basal-body MS-ring/collar protein FliF [K02409]
fliG (PYR68_01575): flagellar motor switch protein FliG [K02410]
fliI (PYR68_01600): flagellar protein export ATPase FliI [K02412; EC 7.4.2.8]
PYR68_01650: flagellar basal body-associated FliL family protein [K02415]
PYR68_01585: FliM/FliN family flagellar motor switch protein [K02416]
fliN (PYR68_01580): flagellar motor switch protein FliN [K02417]
fliP (PYR68_01655): flagellar type III secretion system pore protein FliP [K02419]
fliQ (PYR68_01745): flagellar biosynthesis protein FliQ [K02420]
PYR68_01755: flagellar biosynthetic protein FliR [K02421]
flhA (PYR68_01750): flagellar biosynthesis protein FlhA [K02400]
flhB (PYR68_01570): flagellar biosynthesis protein FlhB [K02401]
flgA (PYR68_01630): flagellar basal body P-ring formation chaperone FlgA [K02386]
flgB (PYR68_01610): flagellar basal body rod protein FlgB [K02387]
flgC (PYR68_01615): flagellar basal body rod protein FlgC [K02388]
flgD (PYR68_01740): flagellar hook assembly protein FlgD [K02389]
PYR68_01715: flagellar hook protein FlgE [K02390]
flgF (PYR68_01595): flagellar basal-body rod protein FlgF [K02391]
flgG (PYR68_01625): flagellar basal-body rod protein FlgG [K02392]
flgH (PYR68_01645): flagellar basal body L-ring protein FlgH [K02393]
PYR68_01635: flagellar basal body P-ring protein FlgI [K02394]
PYR68_01765: rod-binding protein [K02395]
flgK (PYR68_01720): flagellar hook-associated protein FlgK [K02396]
PYR68_01725: flagellar hook-associated family protein [K02397]
PYR68_01665: flagellin [K02406]
PYR68_01670: flagellin [K02406]
PYR68_01675: flagellin [K02406]
PYR68_01680: flagellin [K02406]
PYR68_12495: flagellin [K02406]
PYR68_19610: flagellin [K02406]
motA (PYR68_01590): flagellar motor stator protein MotA [K02556]
PYR68_01690: MotB family protein [K02557]
PYR68_16095: peptidoglycan -binding protein [K02557]
motC (PYR68_01695): chemotaxis protein MotC [K10564]
PYR68_01700: flagellar hook-length control protein FliK [K10565]
PYR68_19040: amino acid ABC transporter substrate-binding protein [K02424]
rpoD (PYR68_13155): RNA polymerase sigma factor RpoD [K03086]
rpoN (PYR68_00235): RNA polymerase factor sigma-54 [K03092]

Name of this pathway: Flagellar assembly - Rhizobium croatiense
KEGG pathway rct02040
Class: Cellular Processes > Cell motility

Related pathways:
Bacterial chemotaxis; Bacterial secretion system
